Purine synthesis in Paraburkholderia fungorum
Subsystem of Paraburkholderia_fungorum_MAG_03_testmultiplegenomes (TheMEMOLab/SalmonMicrobialGenomeAtlas_SMGA), a genome-scale metabolic model of Paraburkholderia fungorum. It holds 14 reactions and 13 genes.

1. adenylsuccinate lyase, EC 4.3.2.2
   N6-(1,2-Dicarboxyethyl)-AMP ⇌ AMP + Fumarate  (cytosol)
   Genes: (Paraburkholderia_fungorum_MAG_03__testmultiplegenomes.RAST.CDS.5530 or Paraburkholderia_fungorum_MAG_03__testmultiplegenomes.RAST.CDS.4728) or Paraburkholderia_fungorum_MAG_03__testmultiplegenomes.RAST.CDS.4728

2. adenylosuccinate lyase, EC 4.3.2.2
   (S)-2-[5-Amino-1-(5-phospho-D-ribosyl)imidazole-4-carboxamido]succinate ⇌ 5-Amino-1-(5-Phospho-D-ribosyl)imidazole-4-carboxamide + Fumarate  (cytosol)
   Genes: Paraburkholderia_fungorum_MAG_03__testmultiplegenomes.RAST.CDS.5530 or Paraburkholderia_fungorum_MAG_03__testmultiplegenomes.RAST.CDS.4728

3. Phosphoribosylaminoimidazolecarboxamide Formyltransferase, EC 2.1.2.3
   10-Formyltetrahydrofolate + 5-Amino-1-(5-Phospho-D-ribosyl)imidazole-4-carboxamide ⇌ 5-Formamido-1-(5-phospho-D-ribosyl)imidazole-4-carboxamide + 5,6,7,8-Tetrahydrofolate  (cytosol)
   Genes: Paraburkholderia_fungorum_MAG_03__testmultiplegenomes.RAST.CDS.4697

4. IMP Cyclohydrolase, EC 2.1.2.3, 3.5.4.10
   H2O + IMP ⇌ 5-Formamido-1-(5-phospho-D-ribosyl)imidazole-4-carboxamide  (cytosol)
   Genes: Paraburkholderia_fungorum_MAG_03__testmultiplegenomes.RAST.CDS.4697

5. 1-(5-Phosphoribosyl)-5-amino-4-imidazolecarboxamide:pyrophosphate phosphoribosyltransferase
   5-Amino-4-imidazolecarboxyamide + 5-Phospho-alpha-D-ribose 1-diphosphate → 5-Amino-1-(5-Phospho-D-ribosyl)imidazole-4-carboxamide + H+ + Diphosphate  (cytosol)
   Genes: Paraburkholderia_fungorum_MAG_03__testmultiplegenomes.RAST.CDS.4905

6. phosphoribosylaminoimidazole carboxylase (mutase rxn), EC 5.4.99.18
   5-amino-1-(5-phospho-D-ribosyl)imidazole-4-carboxylate ⇌ 5-phosphoribosyl-5-carboxyaminoimidazole  (cytosol)
   Genes: Paraburkholderia_fungorum_MAG_03__testmultiplegenomes.RAST.CDS.4618

7. Glutamine Phosphoribosyldiphosphate Amidotransferase, EC 2.4.2.14
   L-glutamine + H2O + 5-Phospho-alpha-D-ribose 1-diphosphate → L-glutamate + Diphosphate + 5-Phospho-beta-D-ribosylamine  (cytosol)
   Genes: Paraburkholderia_fungorum_MAG_03__testmultiplegenomes.RAST.CDS.6448

8. phosphoribosylglycinamide synthetase
   ATP + Glycine + 5-Phospho-beta-D-ribosylamine → ADP + N1-(5-Phospho-D-ribosyl)glycinamide + H+ + phosphate  (cytosol)
   Genes: Paraburkholderia_fungorum_MAG_03__testmultiplegenomes.RAST.CDS.86

9. phosphoribosylglycinamide formyltransferase, irreversible
   10-Formyltetrahydrofolate + N1-(5-Phospho-D-ribosyl)glycinamide → N2-Formyl-N1-(5-phospho-D-ribosyl)glycinamide + H+ + 5,6,7,8-Tetrahydrofolate  (cytosol)
   Genes: Paraburkholderia_fungorum_MAG_03__testmultiplegenomes.RAST.CDS.6243

10. Phosphoribosylformylglycinamidine Synthase, EC 6.3.5.3
   ATP + N2-Formyl-N1-(5-phospho-D-ribosyl)glycinamide + L-glutamine + H2O → ADP + 2-(Formamido)-N1-(5-phospho-D-ribosyl)acetamidine + L-glutamate + H+ + phosphate  (cytosol)
   Genes: Paraburkholderia_fungorum_MAG_03__testmultiplegenomes.RAST.CDS.1533

11. phosphoribosylaminoimidazole synthase, EC 6.3.3.1
   ATP + 2-(Formamido)-N1-(5-phospho-D-ribosyl)acetamidine → ADP + 5-amino-1-(5-phospho-D-ribosyl)imidazole + 2 H+ + phosphate  (cytosol)
   Genes: Paraburkholderia_fungorum_MAG_03__testmultiplegenomes.RAST.CDS.775

12. phosphoribosylaminoimidazole carboxylase, EC 6.3.4.18
   5-amino-1-(5-phospho-D-ribosyl)imidazole + ATP + Bicarbonate → 5-phosphoribosyl-5-carboxyaminoimidazole + ADP + H+ + phosphate  (cytosol)
   Genes: Paraburkholderia_fungorum_MAG_03__testmultiplegenomes.RAST.CDS.4617

13. GAR transformylase-T, EC 2.1.2, 2.1.2.-
   ATP + Formate + N1-(5-Phospho-D-ribosyl)glycinamide → ADP + N2-Formyl-N1-(5-phospho-D-ribosyl)glycinamide + H+ + phosphate  (cytosol)
   Genes: Paraburkholderia_fungorum_MAG_03__testmultiplegenomes.RAST.CDS.43

14. phosphoribosylaminoimidazolesuccinocarboxamide synthase, EC 6.3.2.6
   5-amino-1-(5-phospho-D-ribosyl)imidazole-4-carboxylate + L-aspartate + ATP → (S)-2-[5-Amino-1-(5-phospho-D-ribosyl)imidazole-4-carboxamido]succinate + ADP + H+ + phosphate  (cytosol)
   Genes: Paraburkholderia_fungorum_MAG_03__testmultiplegenomes.RAST.CDS.4619

Genes: Paraburkholderia_fungorum_MAG_03__testmultiplegenomes.RAST.CDS.5530, Paraburkholderia_fungorum_MAG_03__testmultiplegenomes.RAST.CDS.4728, Paraburkholderia_fungorum_MAG_03__testmultiplegenomes.RAST.CDS.4905, Paraburkholderia_fungorum_MAG_03__testmultiplegenomes.RAST.CDS.4697, Paraburkholderia_fungorum_MAG_03__testmultiplegenomes.RAST.CDS.4617, Paraburkholderia_fungorum_MAG_03__testmultiplegenomes.RAST.CDS.4618, Paraburkholderia_fungorum_MAG_03__testmultiplegenomes.RAST.CDS.6243, Paraburkholderia_fungorum_MAG_03__testmultiplegenomes.RAST.CDS.43, Paraburkholderia_fungorum_MAG_03__testmultiplegenomes.RAST.CDS.6448, Paraburkholderia_fungorum_MAG_03__testmultiplegenomes.RAST.CDS.86, Paraburkholderia_fungorum_MAG_03__testmultiplegenomes.RAST.CDS.775, Paraburkholderia_fungorum_MAG_03__testmultiplegenomes.RAST.CDS.4619, Paraburkholderia_fungorum_MAG_03__testmultiplegenomes.RAST.CDS.1533